1,4-dihydroxy-2-naphthoate biosynthesis in Planotetraspora mira

Class: Quinol/quinone metabolism. Proteins placed by automatic annotation (unreviewed entries).

Sub-pathway: 1,4-dihydroxy-2-naphthoate from chorismate
Step 2 of 7: 2-succinyl-5-enolpyruvyl-6-hydroxy-3-cyclohexene-1-carboxylic-acid synthase (EC 2.2.1.9). Genes: menD (Pmi06nite_48860, A0A8J3X927)
  isochorismate + 2-oxoglutarate + H(+) = 5-enolpyruvoyl-6-hydroxy-2-succinyl-cyclohex-3-ene-1-carboxylate + CO2 [RHEA:25593]
Step 6 of 7: 1,4-dihydroxy-2-naphthoyl-CoA synthase (EC 4.1.3.36). Genes: menB (Pmi06nite_48850, A0A8J3XCG3)
  2-succinylbenzoyl-CoA + H(+) = 1,4-dihydroxy-2-naphthoyl-CoA + H2O [RHEA:26562]

Not placed at a step:
Other members. Genes: menC_2 (Pmi06nite_09390, A0A8J3TKN6), menC_3 (Pmi06nite_73430, A0A8J3TXQ3)
